# Chromatin organisation > histones > H1 linker histone

Organism: Arabidopsis thaliana
Source: MapMan bin assignment (Mercator4 X4, Ensembl Plants 39)

Genes assigned to this bin (3):
- AT1G06760 (winged-helix DNA-binding transcription factor family protein)
- AT2G30620 (winged-helix DNA-binding transcription factor family protein)
- HIS1-3 (histone H1-3)

Identifier: 12.1.1
Parent bin: Chromatin organisation > histones
